Organism: Punica granatum
Source: MapMan bin assignment (PLAZA 5.0)

Genes assigned to this bin (10):
PGR031G0390, PGR119G0961, PGR102G0875, PGR119G1895, PGR004G1246, PGR119G2204, PGR102G1034, PGR031G2864, PGR142G2993, PGR142G2951

MapMan bin: Protein homeostasis > proteolysis > serine-type peptidase activities > S28-class serine carboxypeptidase
Identifier: 19.4.2.7
Parent bin: Protein homeostasis > proteolysis > serine-type peptidase activities
